TCA cycle in Algoriphagus vanfongensis DSM 17529
Subsystem of EMBL GEMs Algoriphagus vanfongensis DSM 17529, a genome-scale metabolic model of Algoriphagus vanfongensis DSM 17529. It holds 3 reactions and 5 genes.
The model file names no subsystems; reactions are grouped by the subsystem or pathway that their identifiers have in BiGG, VMH, KEGG or MetaCyc, so a group may be only a fragment of its pathway.

reaction | equation | compartment | EC | gene rule | PMID
Pyruvate carboxylase | ATP + Bicarbonate + Pyruvate -> ADP + H+ + Oxaloacetate + Phosphate | cytosol | 6.4.1.1 | WP_026956431.1 | -
Pyruvate dehydrogenase (dihydrolipoamide dehydrogenase) reversible | NAD+ + Dihydrolipoamide -> H+ + NADH + Lipoamide | cytosol | 1.8.1.4 | WP_026955306.1 or WP_026955417.1 or WP_026957147.1 | -
Oxoglutarate dehydrogenase (lipoamide) | 2-Oxoglutarate + H+ + Lipoamide <-> CO2 + S Succinyldihydrolipoamide | cytosol | 1.2.4.2 | WP_026955303.1 | -